Neuroactive ligand-receptor interaction - Bos indicus (zebu cattle)
KEGG pathway biu04080
Organism: Bos indicus (zebu cattle) (Eukaryotes > Animals > Mammals > Artiodactyla)
The steps and any description are KEGG's general ones. This genome's genes are matched to them by orthology.
Class: Environmental Information Processing > Signaling molecules and interaction

[Interactions and regulation (reference wiring, genes placed by orthology)]
* Acetylcholine activates CHRM1 group (CHRM1, CHRM2, CHRM3, CHRM4, CHRM5).
* L-Adrenaline/L-Noradrenaline activates ADRA1A group (ADRA1A, ADRA1B, ADRA1D, ADRA2A, ADRA2B, ADRB1, ADRB2, ADRB3).
* Dopamine activates DRD1/DRD2/DRD3.
* GHRL activates GHSR.
* KISS1 activates KISS1R.
* POMC activates MC1R group (MC1R, MC2R, MC3R, MC4R, MC5R).
* PRSS2 group (PRSS2, F2, PLG, GZMA, 109557708 [PRSS1_2_3], 109557710 [PRSS1_2_3], 109575203 [CTSG], 109575305 [CTSG], 109574751 [GZMA]) activates F2R group (F2R, F2RL1, F2RL2, F2RL3).
* UTS2/UTS2B activates UTS2R.
* AVP activates AVPR1A/AVPR1B.
* Anandamide/2-Arachidonoylglycerol activates CNR2.
* 2-Acetyl-1-alkyl-sn-glycero-3-phosphocholine activates PTAFR.
* CALCB group (CALCB, ADM, IAPP, 109569292 [CALC], 109568818 [CALC], 109569361 [CALC]) activates CALCR/CALCRL.
* CRH group (CRH, UCN, UCN3, UCN2, 109568302 [CRH]) activates CRHR1/CRHR2.
* Calcitonin activates CALCR/CALCRL.
* SLURP1 group (SLURP1, LYPD6, LYPD6B, LYNX1, PATE1, PATE3, PATE2) activates CHRNA1 group (CHRNA1, CHRNA2, CHRNA3, CHRNA4, CHRNA5, CHRNA6, CHRNA7, CHRNA9, CHRNA10, CHRNB1, CHRNB2, CHRNB3, CHRNB4, CHRND, CHRNE, 109569020 [CHRNA10]).
* N-Acetylaspartylglutamate activates GRIN2A group (GRIN2A, GRIN2B, GRIN2C, GRIN2D, GRIN3A, GRIN3B).
* 4-Aminobutanoate activates GABRA2 group (GABRA2, GABRA4, GABRA3, GABRA5, GABRA6, GABRA1, GABRB2, GABRB3, GABRB1, GABRD, GABRE, GABRG3, GABRG1, GABRG2, GABRP, GABRR3, GABRR1, GABRR2, GABRQ, 109561115 [GABRA]).
* Acetylcholine activates CHRNA1 group.
* Serotonin activates HTR1F group (HTR1F, HTR1A, HTR1E, HTR1B, HTR1D, HTR2B, HTR2A, HTR2C, HTR4, HTR5A, HTR6, HTR7, 109576642 [HTR5]).
* Histamine activates HRH1 group (HRH1, HRH2, HRH3, HRH4, 109577708 [HRH4]).
* Tyramine/Tryptamine/Octopamine activates TAAR1 group (TAAR1, TAAR9, TAAR8, TAAR5, 109563539 [TAAR], 109563540 [TAAR], 109563541 [TAAR], 109563542 [TAAR], 109563545 [TAAR], 109563550 [TAAR], 109563653 [TAAR], 109563656 [TAAR], 109563657 [TAAR], 109563660 [TAAR], 109563661 [TAAR]).
* MLN activates MLNR.
* NMU/NMS activates NMUR1/NMUR2.
* NPFF/NPVF activates NPFFR1/NPFFR2.
* PRLH activates PRLHR.
* PMCH activates MCHR1/MCHR2.
* GNRH1/GNRH2 activates GNRHR.
* TRH activates TRHR/109567803 [TRHR]/109571635 [TRHR].
* GIP activates GIPR.
* GCG activates GCGR.
* GCG activates GLP1R/GLP2R.
* ATP/UTP/ADP activates P2RX1 group (P2RX1, P2RX2, P2RX3, P2RX4, P2RX5, P2RX7, P2RX6).
* L-Glutamate activates GRIA1 group (GRIA1, GRIA2, GRIA3, GRIA4, GRIK1, GRIK2, GRIK3, GRIK4, GRIK5, GRID1, GRID2, GRIN2A, GRIN2B, GRIN2C, GRIN2D, GRIN3A, GRIN3B).
* L-Aspartate activates GRIA1 group.
* L-Cysteate activates GRIA1 group.
* L-Homocysteic acid activates GRIA1 group.
* APELA activates APLNR.
* AGT activates AGTR1.
* APLN activates APLNR.
* NPY/PPY activates NPY2R group (NPY2R, NPY5R, GPR83, 109553681 [NPY4R], 109560109 [NPY5R]).
* NPS activates NPSR1.
* CGA/109569281 [FSHB]/109569290 [FSHB] activates FSHR.
* CGA/109571973 [LHB]/109573026 [LHB] activates LHCGR.
* TSHB/CGA activates TSHR.
* GPHA2/GPHB5 activates TSHR.
* Melatonin activates MTNR1A group (MTNR1A, MTNR1B, GPR50, 109553320 [MTNR1A]).
* 1-Acyl-sn-glycerol 3-phosphate activates LPAR1/LPAR2/LPAR3.
* GHRH activates GHRHR.
* PTH/PTH2 activates PTH1R/PTH2R.
* ADCYAP1 activates ADCYAP1R1.
* Glycine activates GLRA1/GLRA3/GLRB.
* beta-Alanine activates GLRA1/GLRA3/GLRB.
* Taurine activates GLRA1/GLRA3/GLRB.
* N-Arachidonyldopamine activates TRPV1.
* NMB activates NMBR/GRPR/BRS3.
* KNG1 activates BDKRB1/BDKRB2.
* C3 activates C3AR1.
* Bombesin activates NMBR/GRPR/BRS3.
* NTS activates NTSR1/NTSR2.
* POMC group (POMC, PENK, PDYN, PNOC) activates OPRD1/OPRK1/OPRM1.
* QRFP activates QRFPR.
* Morphine activates OPRD1/OPRK1/OPRM1.
* Endomorphin-1/Endomorphin-2 activates OPRD1/OPRK1/OPRM1.
* Prostaglandin D2 activates PTGDR.
* Prostaglandin E2 activates PTGER1 group (PTGER1, PTGER2, PTGER3, PTGER4).
* Sphingosine 1-phosphate/Sphinganine 1-phosphate activates S1PR1 group (S1PR1, S1PR3, S1PR2, S1PR4, S1PR5).
* Leukotriene B4 activates LTB4R/LTB4R2.
* VIP activates VIPR1/VIPR2.
* N-Oleoyldopamine activates TRPV1.
* Anandamide activates TRPV1.
* Porphyrin activates TSPO.
* Palmitoylethanolamide activates TRPV1.
* C5 activates C5AR1.
* CCK activates CCKAR/CCKBR.
* VGF activates C3AR1.
* OXT activates OXTR.
* SST/CORT activates SSTR1 group (SSTR1, SSTR2, SSTR3, SSTR5).
* HCRT activates HCRTR1/HCRTR2.
* Prostaglandin F2alpha activates PTGFR.
* Prostaglandin I2 activates PTGIR.
* Thromboxane A2 activates TBXA2R.
* AGT activates MAS1.
* RLN3/INSL3/INSL5 activates RXFP1 group (RXFP1, RXFP2, RXFP3, RXFP4, 109575187 [RXFP3]).
* L-Glutamate/L-Aspartate/L-Cysteate activates GRM1 group (GRM1, GRM2, GRM3, GRM6, GRM7, GRM8, 109575847 [GRM7]).
* 109574543 [GH] activates GHR.
* Cortisol activates NR3C1.
* Triiodothyronine/Thyroxine activates THRA.
* EDN1/EDN2/EDN3 activates EDNRA/EDNRB.
* GAL activates GALR1/GALR2/GALR3.
* SPX activates GALR1/GALR2/GALR3.
* TAC1/TAC4 activates TACR1.
* TAC1 activates TACR2.
* TAC3 activates TACR3.
* Adenosine activates ADORA2A/ADORA2B.
* ATP/UTP/ADP activates P2RY2 group (P2RY2, P2RY4, P2RY6, LPAR6, GPR35, P2RY14, P2RY13).
* Leukotriene C4/Leukotriene D4/Leukotriene E4 activates CYSLTR2.
* 4-Aminobutanoate activates GABBR2/GABBR1/GPR156.
* LEP activates LEPR.
* 109577452 [PRL] group (109577452 [PRL], 109577453 [PRL], 109576772 [PRL], 109576773 [PRL], 109576787 [PRL], 109576792 [PRL], 109576814 [PRL], 109577296 [PRL], 109576744 [PRL]) activates PRLR.
* Progesterone activates PGRMC2.
* Progesterone activates PAQR6/PAQR9.
* Progesterone activates the complex of PGRMC2 + TMEM97.

[Genes]
* CHRM1 (109554719): LOW QUALITY PROTEIN: muscarinic acetylcholine receptor M1 [K04129]
* CHRM2 (109557673): muscarinic acetylcholine receptor M2 [K04130]
* CHRM3 (109553948): muscarinic acetylcholine receptor M3 [K04131]
* CHRM4 (109569900): muscarinic acetylcholine receptor M4 [K04132]
* CHRM5 (109564896): muscarinic acetylcholine receptor M5 [K04133]
* ADRA1A (109563154): alpha-1A adrenergic receptor [K04135]
* ADRA1B (109562263): alpha-1B adrenergic receptor [K04136]
* ADRA1D (109567181): alpha-1D adrenergic receptor [K04137]
* ADRA2A (109553206): alpha-2A adrenergic receptor [K04138]
* ADRA2B (109565740): alpha-2B adrenergic receptor [K04139]
* ADRB1 (109553237): beta-1 adrenergic receptor [K04141]
* ADRB2 (109562177): beta-2 adrenergic receptor [K04142]
* ADRB3 (109553308): beta-3 adrenergic receptor isoform X1 [K04143]
* DRD1 (109564446): D(1A) dopamine receptor [K04144]
* DRD2 (109569207): D(2) dopamine receptor [K04145]
* DRD3 (109564092): D(3) dopamine receptor isoform X1 [K04146]
* HRH1 (109576355): histamine H1 receptor [K04149]
* HRH2 (109564635): histamine H2 receptor isoform X1 [K04150]
* HRH3 (109567660): histamine H3 receptor [K04151]
* HRH4 (109577702): histamine H4 receptor-like [K04152]
* 109577708: histamine H4 receptor-like [K04152]
* HTR1F (109563893): 5-hydroxytryptamine receptor 1F [K04153]
* HTR1A (109574780): 5-hydroxytryptamine receptor 1A [K04153]
* HTR1E (109563647): 5-hydroxytryptamine receptor 1E [K04153]
* HTR1B (109563717): 5-hydroxytryptamine receptor 1B [K04153]
* HTR1D (109577134): 5-hydroxytryptamine receptor 1D [K04153]
* HTR2B (109571939): 5-hydroxytryptamine receptor 2B [K04157]
* HTR2A (109566702): 5-hydroxytryptamine receptor 2A [K04157]
* HTR2C (109554842): LOW QUALITY PROTEIN: 5-hydroxytryptamine receptor 2C [K04157]
* HTR4 (109562176): 5-hydroxytryptamine receptor 4 [K04160]
* HTR5A (109558164): 5-hydroxytryptamine receptor 5A [K04161]
* 109576642: 5-hydroxytryptamine receptor 5B [K04161]
* HTR6 (109574407): 5-hydroxytryptamine receptor 6 [K04162]
* HTR7 (109553243): 5-hydroxytryptamine receptor 7 [K04163]
* 109563539: trace amine-associated receptor 7a-like [K05051]
* 109563540: trace amine-associated receptor 7a-like [K05051]
* 109563541: trace amine-associated receptor 7a-like [K05051]
* 109563542: LOW QUALITY PROTEIN: trace amine-associated receptor 6-like [K05051]
* 109563545: trace amine-associated receptor 7a-like [K05051]
* 109563550: trace amine-associated receptor 4-like [K05051]
* TAAR1 (109563551): trace amine-associated receptor 1 [K05051]
* TAAR9 (109563650): trace amine-associated receptor 9 [K05051]
* TAAR8 (109563652): trace amine-associated receptor 8 [K05051]
* 109563653: trace amine-associated receptor 6-like [K05051]
* 109563656: trace amine-associated receptor 7a-like [K05051]
* 109563657: trace amine-associated receptor 6-like [K05051]
* TAAR5 (109563659): trace amine-associated receptor 5 [K05051]
* 109563660: trace amine-associated receptor 3 [K05051]
* 109563661: trace amine-associated receptor 2 [K05051]
* AGT (109553744): angiotensinogen [K09821]
* AGTR1 (109559421): type-1 angiotensin II receptor [K04166]
* APLN (109555468): apelin [K05225]
* APELA (109560107): apelin receptor early endogenous ligand [K25355]
* APLNR (109569884): apelin receptor [K04174]
* NMB (109575687): neuromedin-B isoform X1 [K05223]
* NMBR (109563667): neuromedin-B receptor [K04168]
* GRPR (109555553): gastrin-releasing peptide receptor [K04169]
* BRS3 (109555066): bombesin receptor subtype-3 [K04170]
* KNG1 (109562726): kininogen-1-like [K03898]
* BDKRB1 (109575240): B1 bradykinin receptor [K03915]
* BDKRB2 (109575666): B2 bradykinin receptor [K03916]
* C3 (109561686): complement C3 [K03990]
* C3AR1 (109559700): C3a anaphylatoxin chemotactic receptor [K04009]
* C5 (109563409): complement C5 [K03994]
* C5AR1 (109572958): C5a anaphylatoxin chemotactic receptor 1 [K04010]
* VGF (109578177): neurosecretory protein VGF [K25695]
* CCK (109575939): cholecystokinin [K05226]
* CCKAR (109560136): cholecystokinin receptor type A isoform X1 [K04194]
* CCKBR (109570047): gastrin/cholecystokinin type B receptor [K04195]
* EDN1 (109577403): endothelin-1 [K16366]
* EDN2 (109557106): endothelin-2 [K16367]
* EDN3 (109567284): endothelin-3 [K05227]
* EDNRA (109571433): endothelin-1 receptor [K04197]
* EDNRB (109566890): endothelin B receptor [K04198]
* GAL (109554221): galanin peptides [K05244]
* SPX (109559598): spexin isoform X1 [K25694]
* GALR1 (109578009): galanin receptor type 1 [K04230]
* GALR2 (109573350): galanin receptor type 2 [K04231]
* GALR3 (109558622): galanin receptor type 3 [K04232]
* GHRL (109575799): appetite-regulating hormone [K05254]
* GHSR (109558036): growth hormone secretagogue receptor type 1 [K04284]
* KISS1 (109570767): metastasis-suppressor KiSS-1 [K23140]
* KISS1R (109561261): kiSS-1 receptor [K08374]
* POMC (109566326): pro-opiomelanocortin [K05228]
* MC1R (109572610): LOW QUALITY PROTEIN: melanocyte-stimulating hormone receptor [K04199]
* MC2R (109577760): adrenocorticotropic hormone receptor [K04200]
* MC3R (109567811): melanocortin receptor 3 [K04201]
* MC4R (109577718): melanocortin receptor 4 [K04202]
* MC5R (109577762): melanocortin receptor 5 [K04203]
* MLN (109577173): promotilin [K05265]
* MLNR (109566988): motilin receptor [K05266]
* NMU (109560154): neuromedin-U isoform X1 [K05249]
* NMS (109565869): neuromedin-S [K25690]
* NMUR1 (109575947): neuromedin-U receptor 1 [K05052]
* NMUR2 (109561293): neuromedin-U receptor 2 [K05053]
* NPFF (109559028): pro-FMRFamide-related neuropeptide FF [K05247]
* NPVF (109558108): pro-FMRFamide-related neuropeptide VF [K25692]
* NPFFR1 (109553628): neuropeptide FF receptor 1 [K04240]
* NPFFR2 (109560169): neuropeptide FF receptor 2 [K08375]
* NPS (109579122): neuropeptide S [K25691]
* NPSR1 (109557457): neuropeptide S receptor [K08376]
* NPY (109558110): pro-neuropeptide Y [K05232]
* PPY (109573541): pancreatic prohormone [K05234]
* NPY2R (109571036): neuropeptide Y receptor type 2 [K04205]
* 109553681: neuropeptide Y receptor type 4 [K04206]
* 109560109: neuropeptide Y receptor type 5-like [K04207]
* NPY5R (109560202): neuropeptide Y receptor type 5 [K04207]
* NPY5R (109560203): neuropeptide Y receptor type 5-like [K04207]
* GPR83 (109570011): probable G-protein coupled receptor 83 [K04210]
* NPW (109578059): neuropeptide W [K23141]
* NPB (109574277): neuropeptide B [K05267]
* NTS (109558954): neurotensin/neuromedin N [K05235]
* NTSR1 (109567842): neurotensin receptor type 1 [K04211]
* NTSR2 (109566378): neurotensin receptor type 2 [K04212]
* PENK (109568700): proenkephalin-A [K18832]
* PDYN (109567222): proenkephalin-B [K15840]
* PNOC (109562617): prepronociceptin isoform X1 [K25696]
* OPRD1 (109572743): delta-type opioid receptor [K04213]
* OPRK1 (109568725): kappa-type opioid receptor [K04214]
* OPRM1 (109564066): mu-type opioid receptor isoform X1 [K04215]
* QRFP (109565892): orexigenic neuropeptide QRFP [K25693]
* QRFPR (109560210): pyroglutamylated RFamide peptide receptor [K08378]
* HCRT (109573464): orexin [K05246]
* HCRTR1 (109572522): orexin receptor type 1 [K04238]
* HCRTR2 (109576846): orexin receptor type 2 [K04239]
* OXT (109567741): oxytocin-neurophysin 1 [K05243]
* OXTR (109576336): oxytocin receptor [K04229]
* SST (109564221): somatostatin [K05237]
* CORT (109570545): cortistatin-like [K05238]
* SSTR1 (109575218): somatostatin receptor type 1 [K04217]
* SSTR2 (109573447): somatostatin receptor type 2 [K04218]
* SSTR3 (109559529): somatostatin receptor type 3 [K04219]
* SSTR5 (109578277): somatostatin receptor type 5 [K04221]
* TAC1 (109558066): protachykinin-1 isoform X1 [K05239]
* TAC4 (109573276): tachykinin-4 [K05241]
* TACR1 (109565893): substance-P receptor [K04222]
* TACR2 (109553834): substance-K receptor isoform X1 [K04223]
* TAC3 (109558722): tachykinin-3 [K05240]
* TACR3 (109560284): neuromedin-K receptor [K04224]
* UTS2 (109570250): urotensin-2 [K05248]
* UTS2B (109556656): urotensin-2B isoform X1 [K24267]
* UTS2R (109573453): urotensin-2 receptor [K04241]
* AVP (109567203): LOW QUALITY PROTEIN: vasopressin-neurophysin 2-copeptin [K05242]
* AVPR1A (109559283): vasopressin V1a receptor [K04226]
* AVPR1B (109570277): vasopressin V1b receptor [K04227]
* F2 (109569554): prothrombin isoform X1 [K01313; EC 3.4.21.5]
* 109575203: cathepsin G-like [K01319; EC 3.4.21.20]
* 109575305: cathepsin G-like [K01319; EC 3.4.21.20]
* GZMA (109575058): granzyme A [K01352; EC 3.4.21.78]
* 109574751: granzyme A [K01352; EC 3.4.21.78]
* PLG (109564099): LOW QUALITY PROTEIN: plasminogen [K01315; EC 3.4.21.7]
* 109557708: cationic trypsin-like [K01312; EC 3.4.21.4]
* 109557710: cationic trypsin [K01312; EC 3.4.21.4]
* PRSS2 (109557837): anionic trypsin-like [K01312; EC 3.4.21.4]
* F2R (109564649): proteinase-activated receptor 1 [K03914]
* F2RL1 (109564650): proteinase-activated receptor 2 [K04234]
* F2RL2 (109564648): proteinase-activated receptor 3 [K04235]
* F2RL3 (109561166): proteinase-activated receptor 4 [K04236]
* PRLH (109557114): prolactin-releasing peptide [K05269]
* PRLHR (109579065): prolactin-releasing peptide receptor [K04314]
* PMCH (109559447): pro-MCH [K05229]
* MCHR1 (109559845): LOW QUALITY PROTEIN: melanin-concentrating hormone receptor 1 [K04320]
* MCHR2 (109563520): LOW QUALITY PROTEIN: melanin-concentrating hormone receptor 2 [K05054]
* 109569281: follitropin subunit beta [K05250]
* 109569290: follitropin subunit beta-like [K05250]
* CGA (109563646): glycoprotein hormones alpha chain [K08522]
* FSHR (109565738): follicle-stimulating hormone receptor isoform X1 [K04247]
* 109571973: lutropin subunit beta-like [K08521]
* 109573026: lutropin subunit beta [K08521]
* LHCGR (109565541): lutropin-choriogonadotropic hormone receptor [K04248]
* TSHB (109555886): thyrotropin subunit beta [K05251]
* GPHA2 (109554578): glycoprotein hormone alpha-2 isoform X1 [K25483]
* GPHB5 (109564582): glycoprotein hormone beta-5 [K25484]
* TSHR (109565398): thyrotropin receptor [K04249]
* PTGDR (109565039): prostaglandin D2 receptor [K04332]
* PTGER1 (109560893): prostaglandin E2 receptor EP1 subtype [K04258]
* PTGER2 (109564679): prostaglandin E2 receptor EP2 subtype [K04259]
* PTGER3 (109556168): prostaglandin E2 receptor EP3 subtype isoform X1 [K04260]
* PTGER4 (109574951): prostaglandin E2 receptor EP4 subtype [K04261]
* PTGFR (109556144): prostaglandin F2-alpha receptor [K04262]
* PTGIR (109573004): prostacyclin receptor [K04263]
* TBXA2R (109561766): thromboxane A2 receptor isoform X1 [K04264]
* ADORA2A (109570969): adenosine receptor A2a [K04266]
* ADORA2B (109573399): adenosine receptor A2b isoform X1 [K04267]
* P2RY2 (109569646): P2Y purinoceptor 2 [K04269]
* P2RY4 (109555077): P2Y purinoceptor 4 [K04271]
* P2RY6 (109569966): P2Y purinoceptor 6 [K04272]
* LPAR6 (109566714): lysophosphatidic acid receptor 6 [K04273]
* P2RY14 (109559205): P2Y purinoceptor 14 [K04299]
* P2RY13 (109559225): P2Y purinoceptor 13 [K08388]
* GPR35 (109556591): G-protein coupled receptor 35 isoform X1 [K04276]
* CNR2 (109573871): cannabinoid receptor 2 [K04278]
* PTAFR (109572920): platelet-activating factor receptor [K04279]
* GNRH1 (109563144): progonadoliberin-1 [K05252]
* GNRH2 (109567205): progonadoliberin-2 [K05252]
* GNRHR (109560161): gonadotropin-releasing hormone receptor isoform X1 [K04280]
* TRH (109575900): thyrotropin releasing hormone [K05253]
* 109567803: thyrotropin-releasing hormone receptor-like [K04282]
* 109571635: LOW QUALITY PROTEIN: thyrotropin-releasing hormone receptor-like [K04282]
* TRHR (109568299): thyrotropin-releasing hormone receptor [K04282]
* 109553320: melatonin receptor type 1A [K04285]
* MTNR1A (109553321): melatonin receptor type 1A-like [K04285]
* MTNR1B (109553979): melatonin receptor type 1B-like [K04286]
* GPR50 (109555051): melatonin-related receptor [K04287]
* LPAR1 (109563336): lysophosphatidic acid receptor 1 [K04289]
* LPAR1 (109563337): lysophosphatidic acid receptor 1 [K04289]
* LPAR2 (109561368): lysophosphatidic acid receptor 2 [K04291]
* LPAR3 (109556129): lysophosphatidic acid receptor 3 [K04294]
* S1PR1 (109556004): sphingosine 1-phosphate receptor 1 [K04288]
* S1PR2 (109561578): sphingosine 1-phosphate receptor 2 [K04292]
* S1PR3 (109563288): sphingosine 1-phosphate receptor 3 [K04290]
* S1PR4 (109561776): sphingosine 1-phosphate receptor 4 [K04293]
* S1PR5 (109561592): sphingosine 1-phosphate receptor 5 [K04295]
* LTB4R (109564763): leukotriene B4 receptor 1 [K04296]
* LTB4R2 (109564764): leukotriene B4 receptor 2 [K04297]
* MAS1 (109563680): LOW QUALITY PROTEIN: proto-oncogene Mas-like [K04303]
* MAS1 (109563678): proto-oncogene Mas [K04303]
* RLN3 (109560897): relaxin-3 [K22000]
* INSL3 (109561427): insulin-like 3 [K21999]
* INSL5 (109557071): insulin-like peptide INSL5 [K22001]
* RXFP1 (109570889): relaxin receptor 1 [K04306]
* RXFP2 (109566801): relaxin receptor 2 isoform X1 [K04307]
* 109575187: relaxin-3 receptor 1-like [K08397]
* RXFP3 (109574762): relaxin-3 receptor 1 [K08397]
* RXFP4 (109553456): relaxin-3 receptor 2 [K08398]
* CYSLTR2 (109566717): cysteinyl leukotriene receptor 2 [K04323]
* 109569292: calcitonin receptor-stimulating peptide 1 isoform X1 [K12332]
* CALCB (109568817): LOW QUALITY PROTEIN: calcitonin gene-related peptide 2 [K12332]
* 109568818: calcitonin receptor-stimulating peptide 2-like [K12332]
* 109569361: calcitonin receptor-stimulating peptide 2-like [K12332]
* ADM (109569850): ADM [K12333]
* IAPP (109559602): islet amyloid polypeptide [K08039]
* CALCR (109558209): calcitonin receptor [K04576]
* CALCRL (109565714): calcitonin gene-related peptide type 1 receptor [K04577]
* 109568302: corticoliberin [K05256]
* CRH (109568305): corticoliberin [K05256]
* UCN (109566287): urocortin [K23142]
* UCN3 (109567821): urocortin-3 [K05257]
* UCN2 (109576403): urocortin-2 [K05257]
* CRHR1 (109573320): LOW QUALITY PROTEIN: corticotropin-releasing factor receptor 1 [K04578]
* CRHR2 (109557474): corticotropin-releasing factor receptor 2 [K04579]
* GIP (109573627): gastric inhibitory polypeptide [K05258]
* GIPR (109573073): gastric inhibitory polypeptide receptor [K04580]
* GCG (109576469): glucagon isoform X1 [K05259]
* GCGR (109574390): glucagon receptor isoform X1 [K04583]
* GLP1R (109576566): glucagon-like peptide 1 receptor [K04581]
* GLP2R (109574481): glucagon-like peptide 2 receptor [K04582]
* GHRH (109567832): somatoliberin [K05260]
* GHRHR (109558101): growth hormone-releasing hormone receptor [K04584]
* PTH (109569363): parathyroid hormone isoform X1 [K05261]
* PTH2 (109572251): tuberoinfundibular peptide of 39 residues [K23143]
* PTH1R (109576420): LOW QUALITY PROTEIN: parathyroid hormone/parathyroid hormone-related peptide receptor [K04585]
* PTH2R (109570292): parathyroid hormone 2 receptor [K04586]
* ADCYAP1 (109578023): pituitary adenylate cyclase-activating polypeptide [K05262]
* ADCYAP1R1 (109557471): pituitary adenylate cyclase-activating polypeptide type I receptor isoform X1 [K04587]
* SCTR (109575429): secretin receptor [K04588]
* VIP (109563671): VIP peptides [K05264]
* VIP (109563673): VIP peptides [K05264]
* VIPR1 (109576361): vasoactive intestinal polypeptide receptor 1 isoform X1 [K04589]
* VIPR2 (109558052): vasoactive intestinal polypeptide receptor 2 [K04590]
* GRM1 (109563668): metabotropic glutamate receptor 1 isoform X1 [K04603]
* GRM2 (109575969): metabotropic glutamate receptor 2 isoform X1 [K04605]
* GRM3 (109557324): metabotropic glutamate receptor 3 [K04606]
* GRM6 (109560801): metabotropic glutamate receptor 6 [K04608]
* GRM7 (109575846): metabotropic glutamate receptor 7 [K04609]
* 109575847: uncharacterized protein LOC109575847 [K04609]
* GRM8 (109557591): metabotropic glutamate receptor 8 [K04610]
* GABBR2 (109562526): gamma-aminobutyric acid type B receptor subunit 2 [K04615]
* GABBR1 (109577195): gamma-aminobutyric acid type B receptor subunit 1 [K04615]
* GPR156 (109578289): probable G-protein coupled receptor 156 [K04617]
* PAQR6 (109553301): progestin and adipoQ receptor family member 6 isoform X1 [K26169]
* PAQR9 (109559538): progestin and adipoQ receptor family member 9 [K26170]
* GRIN2A (109578088): glutamate receptor ionotropic, NMDA 2A [K05209]
* GRIN2B (109559635): glutamate receptor ionotropic, NMDA 2B [K05210]
* GRIN2C (109573357): glutamate receptor ionotropic, NMDA 2C [K05211]
* GRIN2D (109571774): glutamate receptor ionotropic, NMDA 2D [K05212]
* GRIN3A (109563305): LOW QUALITY PROTEIN: glutamate receptor ionotropic, NMDA 3A [K05213]
* GRIN3B (109561061): glutamate receptor ionotropic, NMDA 3B [K05214]
* GABRA2 (109560437): gamma-aminobutyric acid receptor subunit alpha-2 isoform X1 [K05175]
* GABRA4 (109560440): gamma-aminobutyric acid receptor subunit alpha-4 isoform X1 [K05175]
* GABRA3 (109555492): gamma-aminobutyric acid receptor subunit alpha-3 [K05175]
* GABRA5 (109575269): gamma-aminobutyric acid receptor subunit alpha-5 [K05175]
* GABRA6 (109561310): gamma-aminobutyric acid receptor subunit alpha-6 [K05175]
* 109561115: gamma-aminobutyric acid receptor subunit alpha-1-like [K05175]
* GABRA1 (109562274): gamma-aminobutyric acid receptor subunit alpha-1 [K05175]
* GABRB2 (109562272): gamma-aminobutyric acid receptor subunit beta-2 [K05181]
* GABRB3 (109575755): gamma-aminobutyric acid receptor subunit beta-3 [K05181]
* GABRB1 (109560027): gamma-aminobutyric acid receptor subunit beta-1-like [K05181]
* GABRD (109570239): gamma-aminobutyric acid receptor subunit delta [K05184]
* GABRE (109555489): gamma-aminobutyric acid receptor subunit epsilon [K05185]
* GABRG3 (109575123): LOW QUALITY PROTEIN: gamma-aminobutyric acid receptor subunit gamma-3-like [K05186]
* GABRG1 (109560148): gamma-aminobutyric acid receptor subunit gamma-1 [K05186]
* GABRG2 (109561311): gamma-aminobutyric acid receptor subunit gamma-2 isoform X1 [K05186]
* GABRP (109574749): gamma-aminobutyric acid receptor subunit pi [K05189]
* GABRR3 (109563908): gamma-aminobutyric acid receptor subunit rho-3 [K05190]
* GABRR1 (109563914): gamma-aminobutyric acid receptor subunit rho-1 [K05190]
* GABRR2 (109563915): gamma-aminobutyric acid receptor subunit rho-2 [K05190]
* GABRQ (109555022): gamma-aminobutyric acid receptor subunit theta [K05192]
* SLURP1 (109568175): secreted Ly-6/uPAR-related protein 1 [K23681]
* LYPD6 (109575334): ly6/PLAUR domain-containing protein 6 [K25367]
* LYPD6B (109567911): ly6/PLAUR domain-containing protein 6B [K25368]
* LYNX1 (109568411): ly-6/neurotoxin-like protein 1 [K25369]
* PATE1 (109554341): prostate and testis expressed protein 1 [K25370]
* PATE3 (109554082): prostate and testis expressed protein 3 [K25370]
* PATE2 (109554081): prostate and testis expressed protein 2 [K25370]
* CHRNA1 (109566297): acetylcholine receptor subunit alpha [K04803]
* CHRNA2 (109563158): neuronal acetylcholine receptor subunit alpha-2 isoform X1 [K04804]
* CHRNA3 (109575613): neuronal acetylcholine receptor subunit alpha-3 [K04805]
* CHRNA4 (109567794): neuronal acetylcholine receptor subunit alpha-4 [K04806]
* CHRNA5 (109575614): neuronal acetylcholine receptor subunit alpha-5 [K04807]
* CHRNA6 (109553360): neuronal acetylcholine receptor subunit alpha-6 isoform X1 [K04808]
* CHRNA7 (109575699): neuronal acetylcholine receptor subunit alpha-7 [K04809]
* CHRNA9 (109560145): neuronal acetylcholine receptor subunit alpha-9 [K04810]
* CHRNA10 (109569018): neuronal acetylcholine receptor subunit alpha-10 [K04811]
* 109569020: neuronal acetylcholine receptor subunit alpha-10-like [K04811]
* CHRNB1 (109573825): acetylcholine receptor subunit beta [K04812]
* CHRNB2 (109554098): neuronal acetylcholine receptor subunit beta-2 [K04813]
* CHRNB3 (109553355): neuronal acetylcholine receptor subunit beta-3 [K04814]
* CHRNB4 (109575779): neuronal acetylcholine receptor subunit beta-4 [K04815]
* CHRND (109572090): acetylcholine receptor subunit delta isoform X1 [K04816]
* CHRNE (109573235): LOW QUALITY PROTEIN: acetylcholine receptor subunit epsilon [K04817]
* P2RX1 (109573594): P2X purinoceptor 1 [K05215]
* P2RX2 (109570897): P2X purinoceptor 2 [K05216]
* P2RX3 (109570043): P2X purinoceptor 3 [K05217]
* P2RX4 (109571456): P2X purinoceptor 4 [K05218]
* P2RX5 (109573593): P2X purinoceptor 5 isoform X1 [K05219]
* P2RX7 (109571559): P2X purinoceptor 7 isoform X1 [K05220]
* P2RX6 (109571268): P2X purinoceptor 6 isoform X1 [K05221]
* GRIA1 (109562229): LOW QUALITY PROTEIN: glutamate receptor 1 [K05197]
* GRIA2 (109571560): glutamate receptor 2 isoform X1 [K05198]
* GRIA3 (109555352): glutamate receptor 3 isoform X1 [K05199]
* GRIA4 (109568760): glutamate receptor 4 [K05200]
* GRIK1 (109556329): glutamate receptor ionotropic, kainate 1 [K05201]
* GRIK2 (109563879): glutamate receptor ionotropic, kainate 2 [K05202]
* GRIK3 (109556494): glutamate receptor ionotropic, kainate 3 [K05203]
* GRIK4 (109568809): glutamate receptor ionotropic, kainate 4 [K05204]
* GRIK5 (109572995): glutamate receptor ionotropic, kainate 5 isoform X1 [K05205]
* GRID1 (109553650): glutamate receptor ionotropic, delta-1 [K05206]
* GRID2 (109560333): glutamate receptor ionotropic, delta-2 isoform X1 [K05207]
* GLRA1 (109561292): glycine receptor subunit alpha-1 isoform X1 [K05193]
* GLRA3 (109562613): glycine receptor subunit alpha-3 isoform X1 [K05195]
* GLRB (109570890): glycine receptor subunit beta [K05196]
* TRPV1 (109574565): transient receptor potential cation channel subfamily V member 1 [K05222]
* TSPO (109559891): translocator protein [K05770]
* NR3C1 (109562161): glucocorticoid receptor isoform X1 [K05771]
* 109574543: somatotropin [K05438]
* GHR (109574810): growth hormone receptor isoform X1 [K05080]
* THRA (109573677): thyroid hormone receptor alpha [K05547]
* LEP (109557596): leptin isoform X1 [K05424]
* LEPR (109556197): leptin receptor [K05062]
* 109577452: placental prolactin-related protein 3-like [K05439]
* 109577453: LOW QUALITY PROTEIN: placental prolactin-related protein 3-like [K05439]
* 109576772: placental prolactin-related protein 1 isoform X1 [K05439]
* 109576773: chorionic somatomammotropin hormone 2 [K05439]
* 109576787: chorionic somatomammotropin hormone 1 isoform X1 [K05439]
* 109576792: placental prolactin-related protein 4 [K05439]
* 109576814: placental prolactin-related protein 3-like [K05439]
* 109577296: prolactin [K05439]
* 109576744: LOW QUALITY PROTEIN: chorionic somatomammotropin hormone 2-like [K05439]
* PRLR (109574973): prolactin receptor isoform X1 [K05081]
* PGRMC2 (109571240): membrane-associated progesterone receptor component 2 [K17278]
* TMEM97 (109573644): transmembrane protein 97 [K26171]

[Compounds on the reference map, across all species]
ATP; ADP; UDP; L-Glutamate; Glycine; L-Aspartate; UTP; beta-Alanine; Adenosine; Taurine; 4-Aminobutanoate; Histamine; Tryptamine; Progesterone; Tyramine; L-Cysteate; L-Noradrenaline; Prostaglandin E2; Prostaglandin F2alpha; 1-Acyl-sn-glycerol 3-phosphate; Prostaglandin D2; Cortisol; Serotonin; L-Adrenaline; Sphinganine 1-phosphate; Prostaglandin I2; Morphine; Melatonin; Thyroxine; Acetylcholine; Leukotriene B4; Leukotriene C4; Thromboxane A2; Triiodothyronine; Dopamine; Octopamine; 2-Acetyl-1-alkyl-sn-glycero-3-phosphocholine; Porphyrin; Leukotriene D4; Leukotriene E4; Sphingosine 1-phosphate; Lipoxin A4; Calcitonin; Anandamide; N-Acetylaspartylglutamate; N-Arachidonyldopamine; N-Oleoyldopamine; 2-Arachidonoylglycerol; Endomorphin-1; Endomorphin-2; Bombesin; L-Homocysteic acid; Palmitoylethanolamide
